Protoporphyrin-IX biosynthesis in Gimesia panareensis

Class: Porphyrin-containing compound metabolism. Proteins placed by automatic annotation (unreviewed entries).

Sub-pathway: 5-aminolevulinate from L-glutamyl-tRNA(Glu)
Step 1 of 2: glutamyl-tRNA reductase (EC 1.2.1.70). Genes: hemA (Enr10x_27800, A0A517Q783)
  (S)-4-amino-5-oxopentanoate + tRNA(Glu) + NADP(+) = L-glutamyl-tRNA(Glu) + NADPH + H(+) [RHEA:12344]
Step 2 of 2: glutamate-1-semialdehyde 2,1-aminomutase (EC 5.4.3.8). Genes: hemL_2 (Enr10x_46500, A0A517QCF0)
  (S)-4-amino-5-oxopentanoate = 5-aminolevulinate [RHEA:14265]

Sub-pathway: coproporphyrinogen-III from 5-aminolevulinate
Step 1 of 4: porphobilinogen synthase (EC 4.2.1.24). Genes: hemB (Enr10x_43810, A0A517QBM1)
  2 5-aminolevulinate = porphobilinogen + 2 H2O + H(+) [RHEA:24064]
Step 4 of 4: uroporphyrinogen decarboxylase (EC 4.1.1.37). Genes: hemE (Enr10x_25100, A0A517Q6F4)
  uroporphyrinogen III + 4 H(+) = coproporphyrinogen III + 4 CO2 [RHEA:19865]
